# Vancomycin resistance - Candidatus Bathyarchaeota archaeon BA2
KEGG pathway barb01502
Organism: Candidatus Bathyarchaeota archaeon BA2 (Prokaryotes > Archaea > Bathyarchaeota > unclassified Bathyarchaeota)
Projected from a reference pathway through KEGG orthologs, so not all of it need apply to this organism.
Only part of this genome's gene assignments is listed here.
Class: Human Diseases > Drug resistance: antimicrobial

[Genes]
* AOA66_1110: undecaprenyldiphospho-muramoylpentapeptide beta-N- acetylglucosaminyltransferase [K02563; EC 2.4.1.227]
